# DRAXIN
Organism: Canis lupus familiaris

Receptors in cell-cell communication lists:
DCC: listed by ConnectomeDB2025; inferred from the human pair; PMID 29503192
LRP6: listed by ConnectomeDB2025; inferred from the human pair; PMID 19857465